Organism: Marilutibacter aestuarii. Proteins placed by automatic annotation (unreviewed entries).

Sub-pathway: CMP-3-deoxy-D-manno-octulosonate from 3-deoxy-D-manno-octulosonate and CTP
Step 1 of 1: 3-deoxy-manno-octulosonate cytidylyltransferase (EC 2.7.7.38). Genes: kdsB (FKV25_06215, A0A508AEN8)
  3-deoxy-alpha-D-manno-oct-2-ulosonate + CTP = CMP-3-deoxy-beta-D-manno-octulosonate + diphosphate [RHEA:23448]

Pathway: CMP-3-deoxy-D-manno-octulosonate biosynthesis (nucleotide-sugar biosynthesis) in Marilutibacter aestuarii.
